Minicystis-rosea (paromita98/RECONSTRUCTION-OF-GENOME-SCALE-METABOLIC-MODEL): PWY1ZNC-1
Organism: Minicystis rosea
7 reactions and 3 genes.

reaction | equation | compartment | EC | gene rule | PMID
ATP:sulfate adenylyltransferase | ATP + Sulfate ⇌ PPi + APS | cytosol | 2.7.7.4 | NZ_CP016211_1_5394214_5392916 and NZ_CP016211_1_5395119_5394214 | -
ATP:adenylylsulfate 3'-phosphotransferase | ATP + APS → H+ + ADP + 3-phosphoadenylylsulfate | cytosol | 2.7.1.25 | NZ_CP016211_1_7746879_7746355 | -
adenosine 3',5'-bisphosphate,sulfite:oxidized-thioredoxin oxidoreductase (3'-phosphoadenosine-5'-phosphosulfate -forming) | 3-phosphoadenylylsulfate + trdrd → H+ + Adenosine 3-5-bisphosphate + Sulfite + trdox | cytosol | 1.8.4.8 | - | -
sulphite reductase | 6 H+ + Sulfite + 6 Reducedferredoxin → 3 H2O + H2S + 6 Oxidizedferredoxin | cytosol | 1.8.7.1 | - | -
phosphoadenylyl-sulfate reductase (glutaredoxin) | 3-phosphoadenylylsulfate + glutaredoxin (reduced) → H+ + Adenosine 3-5-bisphosphate + Sulfite + glutaredoxin (oxidized) | cytosol | 1.8.4.8 | - | -
ATP:selenate adenylyltransferase | ATP + Selenate → H+ + PPi + Adenylylselenate | cytosol | 2.7.7.4 | NZ_CP016211_1_5394214_5392916 and NZ_CP016211_1_5395119_5394214 | -
ATP:adenylylsulfate 3'-phosphotransferase | ATP + Adenylylselenate → H+ + ADP + 3'-Phosphoadenylylselenate | cytosol | 2.7.1.25 | NZ_CP016211_1_7746879_7746355 | -